Pathway: Peptidoglycan biosynthesis - Nitrobacter winogradskyi
KEGG pathway nwi00550
Organism: Nitrobacter winogradskyi (Prokaryotes > Bacteria > Alphaproteobacteria > Nitrobacter)
Derived from the reference map by orthology, which does not show that the pathway is active here.
Only part of this genome's gene assignments is listed here.
Class: Metabolism > Glycan biosynthesis and metabolism

Reactions:
- UDP-N-acetyl-alpha-D-glucosamine => UDP-N-acetyl-3-(1-carboxyvinyl)-D-glucosamine. Phosphoenolpyruvate + UDP-N-acetyl-alpha-D-glucosamine <=> UDP-N-acetyl-3-(1-carboxyvinyl)-D-glucosamine + Orthophosphate (R00660, EC 2.5.1.7). Catalysed by UDP-N-acetylglucosamine 1-carboxyvinyltransferase: Nwi_0246.
- UDP-N-acetyl-3-(1-carboxyvinyl)-D-glucosamine => UDP-N-acetylmuramate. UDP-N-acetylmuramate + NAD+ <=> UDP-N-acetyl-3-(1-carboxyvinyl)-D-glucosamine + NADH + H+ (R03191, EC 1.3.1.98). Catalysed by UDP-N-acetylmuramate dehydrogenase: Nwi_1054.
- UDP-N-acetylmuramate => UDP-N-acetylmuramoyl-L-alanine. ATP + UDP-N-acetylmuramate + L-Alanine <=> ADP + Orthophosphate + UDP-N-acetylmuramoyl-L-alanine (R03193, EC 6.3.2.8). Catalysed by UDP-N-acetylmuramate--alanine ligase: Nwi_1052.
- UDP-N-acetylmuramoyl-L-alanine => UDP-N-acetylmuramoyl-L-alanyl-D-glutamate. ATP + UDP-N-acetylmuramoyl-L-alanine + D-Glutamate <=> ADP + Orthophosphate + UDP-N-acetylmuramoyl-L-alanyl-D-glutamate (R02783, EC 6.3.2.9). Catalysed by UDP-N-acetylmuramoylalanine--D-glutamate ligase: Nwi_1049.
- UDP-N-acetylmuramoyl-L-alanyl-gamma-D-glutamyl-L-lysine + D-Alanyl-D-alanine => UDPMurNAc(oyl-L-Ala-D-gamma-Glu-L-Lys-D-Ala-D-Ala). ATP + UDP-N-acetylmuramoyl-L-alanyl-gamma-D-glutamyl-L-lysine + D-Alanyl-D-alanine <=> ADP + Orthophosphate + UDPMurNAc(oyl-L-Ala-D-gamma-Glu-L-Lys-D-Ala-D-Ala) (R04573, EC 6.3.2.10). Catalysed by UDP-N-acetylmuramoyl-tripeptide--D-alanyl-D-alanine ligase: Nwi_1047.
- UDPMurNAc(oyl-L-Ala-D-gamma-Glu-L-Lys-D-Ala-D-Ala) + di-trans,poly-cis-Undecaprenyl phosphate => MurAc(oyl-L-Ala-D-gamma-Glu-L-Lys-D-Ala-D-Ala)-diphospho-undecaprenol. UDPMurNAc(oyl-L-Ala-D-gamma-Glu-L-Lys-D-Ala-D-Ala) + di-trans,poly-cis-Undecaprenyl phosphate <=> UMP + MurAc(oyl-L-Ala-D-gamma-Glu-L-Lys-D-Ala-D-Ala)-diphospho-undecaprenol (R05629, EC 2.7.8.13). Catalysed by phospho-N-acetylmuramoyl-pentapeptide-transferase: Nwi_1048.
- MurAc(oyl-L-Ala-D-gamma-Glu-L-Lys-D-Ala-D-Ala)-diphospho-undecaprenol => Undecaprenyl-diphospho-N-acetylmuramoyl-(N-acetylglucosamine)-L-alanyl-gamma-D-glutamyl-L-lysyl-D-alanyl-D-alanine. MurAc(oyl-L-Ala-D-gamma-Glu-L-Lys-D-Ala-D-Ala)-diphospho-undecaprenol + UDP-N-acetyl-alpha-D-glucosamine <=> Undecaprenyl-diphospho-N-acetylmuramoyl-(N-acetylglucosamine)-L-alanyl-gamma-D-glutamyl-L-lysyl-D-alanyl-D-alanine + UDP (R05662, EC 2.4.1.227). Catalysed by UDP-N-acetylglucosamine--N-acetylmuramyl-(pentapeptide) pyrophosphoryl-undecaprenol N-acetylglucosamine transferase: Nwi_1051.
- UDP-N-acetylmuramoyl-L-alanyl-D-glutamate => UDP-N-acetylmuramoyl-L-alanyl-gamma-D-glutamyl-meso-2,6-diaminopimelate. ATP + UDP-N-acetylmuramoyl-L-alanyl-D-glutamate + meso-2,6-Diaminoheptanedioate <=> ADP + Orthophosphate + UDP-N-acetylmuramoyl-L-alanyl-gamma-D-glutamyl-meso-2,6-diaminopimelate (R02788, EC 6.3.2.13). Catalysed by UDP-N-acetylmuramoyl-L-alanyl-D-glutamate--2,6-diaminopimelate ligase: Nwi_1046.
- UDP-N-acetylmuramoyl-L-alanyl-gamma-D-glutamyl-meso-2,6-diaminopimelate + D-Alanyl-D-alanine => UDP-N-acetylmuramoyl-L-alanyl-D-glutamyl-6-carboxy-L-lysyl-D-alanyl-D-alanine. ATP + UDP-N-acetylmuramoyl-L-alanyl-gamma-D-glutamyl-meso-2,6-diaminopimelate + D-Alanyl-D-alanine <=> ADP + Orthophosphate + UDP-N-acetylmuramoyl-L-alanyl-D-glutamyl-6-carboxy-L-lysyl-D-alanyl-D-alanine (R04617, EC 6.3.2.10). Catalysed by UDP-N-acetylmuramoyl-tripeptide--D-alanyl-D-alanine ligase: Nwi_1047.
- UDP-N-acetylmuramoyl-L-alanyl-D-glutamyl-6-carboxy-L-lysyl-D-alanyl-D-alanine + di-trans,poly-cis-Undecaprenyl phosphate => Undecaprenyl-diphospho-N-acetylmuramoyl-L-alanyl-D-glutamyl-meso-2,6-diaminopimeloyl-D-alanyl-D-alanine. UDP-N-acetylmuramoyl-L-alanyl-D-glutamyl-6-carboxy-L-lysyl-D-alanyl-D-alanine + di-trans,poly-cis-Undecaprenyl phosphate <=> UMP + Undecaprenyl-diphospho-N-acetylmuramoyl-L-alanyl-D-glutamyl-meso-2,6-diaminopimeloyl-D-alanyl-D-alanine (R05630, EC 2.7.8.13). Catalysed by phospho-N-acetylmuramoyl-pentapeptide-transferase: Nwi_1048.
- Undecaprenyl-diphospho-N-acetylmuramoyl-L-alanyl-D-glutamyl-meso-2,6-diaminopimeloyl-D-alanyl-D-alanine => Undecaprenyl-diphospho-N-acetylmuramoyl-(N-acetylglucosamine)-L-alanyl-D-glutamyl-meso-2,6-diaminopimeloyl-D-alanyl-D-alanine. Undecaprenyl-diphospho-N-acetylmuramoyl-L-alanyl-D-glutamyl-meso-2,6-diaminopimeloyl-D-alanyl-D-alanine + UDP-N-acetyl-alpha-D-glucosamine <=> Undecaprenyl-diphospho-N-acetylmuramoyl-(N-acetylglucosamine)-L-alanyl-D-glutamyl-meso-2,6-diaminopimeloyl-D-alanyl-D-alanine + UDP (R05032, EC 2.4.1.227). Catalysed by UDP-N-acetylglucosamine--N-acetylmuramyl-(pentapeptide) pyrophosphoryl-undecaprenol N-acetylglucosamine transferase: Nwi_1051.
- UDP-N-acetyl-3-(1-carboxyvinyl)-D-glucosamine => UDP-N-acetylmuramate. UDP-N-acetylmuramate + NADP+ <=> UDP-N-acetyl-3-(1-carboxyvinyl)-D-glucosamine + NADPH + H+ (R03192, EC 1.3.1.98). Catalysed by UDP-N-acetylmuramate dehydrogenase: Nwi_1054.
- D-Alanine <=> D-Alanyl-D-alanine. ATP + 2 D-Alanine <=> ADP + Orthophosphate + D-Alanyl-D-alanine (R01150, EC 6.3.2.4). Catalysed by D-alanine-D-alanine ligase: Nwi_1055.
- trans,trans-Farnesyl diphosphate => di-trans,poly-cis-Undecaprenyl diphosphate. trans,trans-Farnesyl diphosphate + 8 Isopentenyl diphosphate <=> di-trans,poly-cis-Undecaprenyl diphosphate + 8 Diphosphate (R06447, EC 2.5.1.31). Catalysed by undecaprenyl diphosphate synthase: Nwi_1855.
- di-trans,poly-cis-Undecaprenyl diphosphate => di-trans,poly-cis-Undecaprenyl phosphate. di-trans,poly-cis-Undecaprenyl diphosphate + H2O <=> di-trans,poly-cis-Undecaprenyl phosphate + Orthophosphate (R05627, EC 3.6.1.27). Catalysed by undecaprenyl-diphosphatase: Nwi_0165.

Other genes on the map:
- Nwi_1045: Penicillin-binding protein, transpeptidase [K03587; EC 3.4.16.4]
- Nwi_1050: peptidoglycan glycosyltransferase [K03588; EC 2.4.99.28]
- Nwi_0496: monofunctional biosynthetic peptidoglycan transglycosylase [K03814; EC 2.4.99.28]
- Nwi_0132: Penicillin-binding protein 1A [K05366; EC 2.4.99.28, 3.4.16.4]
- Nwi_1150: Penicillin-binding protein 1A [K05366; EC 2.4.99.28, 3.4.16.4]
- Nwi_1716: Penicillin-binding protein 1A [K05366; EC 2.4.99.28, 3.4.16.4]
- Nwi_1534: Penicillin-binding protein 1C [K05367; EC 2.4.99.28]
- Nwi_1465: peptidase S11, D-alanyl-D-alanine carboxypeptidase 1 [K07258; EC 3.4.16.4]
